EMBL GEMs Oceanospirillum linum ATCC 11336: Glycolysis / Gluconeogenesis
Organism: Oceanospirillum linum ATCC 11336
11 reactions and 16 genes.
The model file names no subsystems; reactions are grouped by the subsystem or pathway that their identifiers have in BiGG, VMH, KEGG or MetaCyc, so a group may be only a fragment of its pathway.

reaction | equation | compartment | EC | gene rule | PMID
ENO: Enolase | D-Glycerate 2-phosphate ⇌ H2O + Phosphoenolpyruvate | cytosol | 4.2.1.11 | WP_077243067.1 | -
PYK: Pyruvate kinase | ADP + H+ + Phosphoenolpyruvate → ATP + Pyruvate | cytosol | 2.7.1.40 | WP_077242495.1 or WP_077242678.1 | -
PDH: Pyruvate dehydrogenase | CoA + NAD+ + Pyruvate → Acetyl-CoA + CO2 + NADH | cytosol | 2.3.1.12 | WP_077242781.1 and WP_078320357.1 and WP_078320358.1 | -
PPS: Phosphoenolpyruvate synthase | ATP + H2O + Pyruvate → AMP + 2 H+ + Phosphoenolpyruvate + Phosphate | cytosol | 2.7.9.2 | WP_078318836.1 | -
PGI: Glucose-6-phosphate isomerase | D-Glucose 6-phosphate ⇌ D-Fructose 6-phosphate | cytosol | 5.3.1.9 | WP_078320860.1 | -
PFK: Phosphofructokinase | ATP + D-Fructose 6-phosphate → ADP + D-Fructose 1,6-bisphosphate + H+ | cytosol | 2.7.1.11 | WP_078320336.1 | -
FBA: Fructose-bisphosphate aldolase | D-Fructose 1,6-bisphosphate ⇌ Dihydroxyacetone phosphate + Glyceraldehyde 3-phosphate | cytosol | 4.1.2.13 | WP_078320667.1 | -
TPI: Triose-phosphate isomerase | Dihydroxyacetone phosphate ⇌ Glyceraldehyde 3-phosphate | cytosol | 5.3.1.1 | WP_078320574.1 | -
GAPD: Glyceraldehyde-3-phosphate dehydrogenase | Glyceraldehyde 3-phosphate + NAD+ + Phosphate ⇌ 3-Phospho-D-glyceroyl phosphate + H+ + NADH | cytosol | 1.2.1.59 | WP_077242494.1 or WP_077242710.1 | -
PGK: Phosphoglycerate kinase | 3-Phospho-D-glycerate + ATP ⇌ 3-Phospho-D-glyceroyl phosphate + ADP | cytosol | 2.7.2.3 | WP_078320666.1 | -
PGM: Phosphoglycerate mutase | D-Glycerate 2-phosphate ⇌ 3-Phospho-D-glycerate | cytosol | 5.4.2.12 | WP_077242738.1 or WP_078319589.1 | -